MapMan bin: Coenzyme metabolism > FMN/FAD biosynthesis > FMN hydrolase
Species: Trochodendron aralioides
Database: MapMan bin assignment (PLAZA 5.0)
Identifier: 7.10.10
Parent bin: Coenzyme metabolism > FMN/FAD biosynthesis

Genes assigned to this bin (1):
- TAR362G0347
